EMBL GEMs Aureimonas phyllosphaerae L9 753 KACC 16231 DSM 25026: Murein Recycling
Organism: Aureimonas phyllosphaerae L9 753 KACC 16231 DSM 25026
30 reactions and 27 genes.
The model file names no subsystems; reactions are grouped by the subsystem or pathway that their identifiers have in BiGG, VMH, KEGG or MetaCyc, so a group may be only a fragment of its pathway.

reaction | equation | compartment | EC | gene rule | PMID
Murein D,D-endopeptidase (murein5px4p) (periplasm) | H2O + Two disacharide linked murein units, pentapeptide crosslinked tetrapeptide (A2pm->D-ala) (middle of chain) → Two linked disacharide pentapeptide and tetrapeptide murein units (uncrosslinked, middle of chain) | periplasm | - | WP_090963674.1 | -
Murein D,D-endopeptidase (murein4px4px4p) (periplasm) | H2O + Three disacharide linked murein units (tetrapeptide crosslinked tetrapeptide (A2pm->D-ala) & tetrapeptide corsslinked tetrapeptide (A2pm->D-ala)) (middle of chain) → Three disacharide linked murein units (tetrapeptide crosslinked tetrapeptide (A2pm->D-ala), one uncrosslinked tetrapaptide) (middle of chain) | periplasm | - | WP_090963674.1 | -
Murein lytic transglycosylase (murein4px4p4p) (periplasm) | Three disacharide linked murein units (tetrapeptide crosslinked tetrapeptide (A2pm->D-ala), one uncrosslinked tetrapaptide) (middle of chain) → N-Acetyl-D-glucosamine(anhydrous)N-Acetylmuramyl-tetrapeptide + Two disacharide linked murein units, tetrapeptide corsslinked tetrapeptide (A2pm->D-ala) (middle of chain) | periplasm | - | WP_090958160.1 or WP_090958489.1 or WP_090961620.1 or WP_090961808.1 or WP_090963287.1 or WP_090963445.1 or WP_090965084.1 | -
N-Acetyl-D-glucosamine(anhydrous)N-Acetylmuramyl-tetrapeptide amidase (periplasm) | N-Acetyl-D-glucosamine(anhydrous)N-Acetylmuramyl-tetrapeptide + H2O → L-alanine-D-glutamate-meso-2,6-diaminoheptanedioate-D-alanine + N-Acetyl-D-glucosamine(anhydrous)N-Acetylmuramic acid | periplasm | - | WP_090959299.1 or WP_090960734.1 | -
Tetrapeptide (LalaDgluMdapDala) transport via ABC system (periplasm) | ATP [cytosol] + H2O [cytosol] + L-alanine-D-glutamate-meso-2,6-diaminoheptanedioate-D-alanine [periplasm] → L-alanine-D-glutamate-meso-2,6-diaminoheptanedioate-D-alanine [cytosol] + ADP [cytosol] + H+ [cytosol] + Phosphate [cytosol] | several | - | WP_090958724.1 and WP_090960837.1 and WP_090960839.1 and WP_090960842.1 and WP_090964968.1 | -
Tetrapeptide L,D-carboxypeptidase | L-alanine-D-glutamate-meso-2,6-diaminoheptanedioate-D-alanine + H2O → L-alanine-D-glutamate-meso-2,6-diaminoheptanedioate + D-Alanine | cytosol | - | - | -
L-alanyl-gamma-D-glutamyl-meso-diaminopimelate hydrolase | L-alanine-D-glutamate-meso-2,6-diaminoheptanedioate + H2O → Meso-2,6-Diaminoheptanedioate + L-alanine-D-glutamate | cytosol | - | - | -
L-alanyl-gamma-glutamate epimerase | L-alanine-D-glutamate ⇌ L-alanine-L-glutamate | cytosol | 5.1.1.20 | WP_090959706.1 | -
L-alanyl-gamma-L-glutamate peptidase | L-alanine-L-glutamate + H2O → L-Alanine + L-Glutamate | cytosol | 3.4.13.18 | - | -
UDP-N-acetylmuramate:L-alanyl-gamma-D-glutamyl-meso-diaminopimelate ligase | L-alanine-D-glutamate-meso-2,6-diaminoheptanedioate + ATP + UDP-N-acetylmuramate → ADP + H+ + Phosphate + UDP-N-acetylmuramoyl-L-alanyl-D-gamma-glutamyl-meso-2,6-diaminopimelate | cytosol | - | - | -
GlcNAc-anhMurNAc transport in via proton symport (periplasm) | N-Acetyl-D-glucosamine(anhydrous)N-Acetylmuramic acid [periplasm] + H+ [periplasm] → N-Acetyl-D-glucosamine(anhydrous)N-Acetylmuramic acid [cytosol] + H+ [cytosol] | several | - | - | -
N-Acetyl-D-glucosamine(anhydrous)N-Acetylmuramyl beta -1,4-N-acetylglucosaminidase | N-Acetyl-D-glucosamine(anhydrous)N-Acetylmuramic acid + H2O → N-Acetyl-D-glucosamine + 1,6-anhydrous-N-Acetylmuramate | cytosol | - | WP_090960014.1 | -
N-acetylglucosamine kinase | N-Acetyl-D-glucosamine + ATP → N-Acetyl-D-glucosamine 6-phosphate + ADP + H+ | cytosol | 2.7.1.59 | WP_090965267.1 | -
1,6-anhydrous-N-Acetylmuramate kinase | 1,6-anhydrous-N-Acetylmuramate + ATP + H2O → N-acetylmuramate 6-phosphate + ADP + H+ | cytosol | - | WP_090959080.1 | -
GlcNAc-anhMurNAc tetrapeptide transport in via proton symport (periplasm) | N-Acetyl-D-glucosamine(anhydrous)N-Acetylmuramyl-tetrapeptide [periplasm] + H+ [periplasm] → N-Acetyl-D-glucosamine(anhydrous)N-Acetylmuramyl-tetrapeptide [cytosol] + H+ [cytosol] | several | - | - | -
N-Acetyl-D-glucosamine(anhydrous)N-Acetylmuramyl-tetrapeptide amidase | N-Acetyl-D-glucosamine(anhydrous)N-Acetylmuramyl-tetrapeptide + H2O → L-alanine-D-glutamate-meso-2,6-diaminoheptanedioate-D-alanine + N-Acetyl-D-glucosamine(anhydrous)N-Acetylmuramic acid | cytosol | - | WP_090958494.1 or WP_090960734.1 | -
N-Acetyl-D-glucosamine(anhydrous)N-Acetylmuramyl-tetrapeptide L,D-carboxypeptidase | N-Acetyl-D-glucosamine(anhydrous)N-Acetylmuramyl-tetrapeptide + H2O → D-Alanine + N-Acetyl-D-glucosamine(anhydrous)N-Acetylmuramyl-tripeptide | cytosol | - | - | -
N-Acetyl-D-glucosamine(anhydrous)N-Acetylmuramyl-tripeptide amidase | N-Acetyl-D-glucosamine(anhydrous)N-Acetylmuramyl-tripeptide + H2O → L-alanine-D-glutamate-meso-2,6-diaminoheptanedioate + N-Acetyl-D-glucosamine(anhydrous)N-Acetylmuramic acid | cytosol | - | WP_090958494.1 or WP_090960734.1 | -
N-Acetyl-D-glucosamine(anhydrous)N-Acetylmuramyl-tripeptide beta -1,4-N-acetylglucosaminidase | N-Acetyl-D-glucosamine(anhydrous)N-Acetylmuramyl-tripeptide + H2O → N-Acetyl-D-glucosamine + 1,6-anhydrous-N-Acetylmuramyl-tripeptide | cytosol | - | WP_090960014.1 | -
Anhydrous-N-Acetylmuramyl-tripeptide amidase | 1,6-anhydrous-N-Acetylmuramyl-tripeptide + H2O → L-alanine-D-glutamate-meso-2,6-diaminoheptanedioate + 1,6-anhydrous-N-Acetylmuramate | cytosol | - | WP_090958494.1 or WP_090960734.1 | -
N-Acetyl-D-glucosamine(anhydrous)N-Acetylmuramyl-tetrapeptide beta -1,4-N-acetylglucosaminidase | N-Acetyl-D-glucosamine(anhydrous)N-Acetylmuramyl-tetrapeptide + H2O → N-Acetyl-D-glucosamine + 1,6-anhydrous-N-Acetylmuramyl-tetrapeptide | cytosol | - | WP_090960014.1 | -
Anhydrous-N-Acetylmuramyl-tetrapeptide amidase | 1,6-anhydrous-N-Acetylmuramyl-tetrapeptide + H2O → L-alanine-D-glutamate-meso-2,6-diaminoheptanedioate-D-alanine + 1,6-anhydrous-N-Acetylmuramate | cytosol | - | WP_090958494.1 or WP_090960734.1 | -
Murein D,D-endopeptidase (murein4px4p) (periplasm) | H2O + Two disacharide linked murein units, tetrapeptide corsslinked tetrapeptide (A2pm->D-ala) (middle of chain) → Two linked disacharide tetrapeptide murein units (uncrosslinked, middle of chain) | periplasm | - | WP_090963674.1 | -
Murein lytic transglycosylase (murein4p4p) (periplasm) | Two linked disacharide tetrapeptide murein units (uncrosslinked, middle of chain) → 2 N-Acetyl-D-glucosamine(anhydrous)N-Acetylmuramyl-tetrapeptide | periplasm | - | WP_090958160.1 or WP_090958489.1 or WP_090961620.1 or WP_090961808.1 or WP_090963287.1 or WP_090963445.1 or WP_090965084.1 | -
Murein L,D-endopeptidase (murein3px3p) (periplasm) | H2O + Two disacharide linked murein units, tripeptide crosslinked tripeptide (A2pm->A2pm) (middle of chain) → Two linked disacharide tripeptide murein units (uncrosslinked, middle of chain) | periplasm | - | WP_090959290.1 or WP_090959992.1 or WP_090961446.1 or WP_090962498.1 or WP_090962500.1 or WP_090963863.1 or WP_090966581.1 | -
Murein lytic transglycosylase (murein3p3p) (periplasm) | Two linked disacharide tripeptide murein units (uncrosslinked, middle of chain) → 2 N-Acetyl-D-glucosamine(anhydrous)N-Acetylmuramyl-tripeptide | periplasm | - | WP_090958160.1 or WP_090958489.1 or WP_090961620.1 or WP_090961808.1 or WP_090963287.1 or WP_090963445.1 or WP_090965084.1 | -
N-Acetyl-D-glucosamine(anhydrous)N-Acetylmuramyl-tripeptide amidase (periplasm) | N-Acetyl-D-glucosamine(anhydrous)N-Acetylmuramyl-tripeptide + H2O → L-alanine-D-glutamate-meso-2,6-diaminoheptanedioate + N-Acetyl-D-glucosamine(anhydrous)N-Acetylmuramic acid | periplasm | - | WP_090959299.1 or WP_090960734.1 | -
Tripeptide (LalaDgluMdap) transport via ABC system (periplasm) | ATP [cytosol] + H2O [cytosol] + L-alanine-D-glutamate-meso-2,6-diaminoheptanedioate [periplasm] → L-alanine-D-glutamate-meso-2,6-diaminoheptanedioate [cytosol] + ADP [cytosol] + H+ [cytosol] + Phosphate [cytosol] | several | - | WP_090958724.1 and WP_090960837.1 and WP_090960839.1 and WP_090960842.1 and WP_090964968.1 | -
Murein L,D-endopeptidase (murein5px3p) (periplasm) | H2O + Two disacharide linked murein units, pentapeptide corsslinked tripeptide (A2pm->A2pm) (middle of chain) → Two linked disacharide pentapeptide and tripeptide murein units (uncrosslinked, middle of chain) | periplasm | - | WP_090959290.1 or WP_090959992.1 or WP_090961446.1 or WP_090962498.1 or WP_090962500.1 or WP_090963863.1 or WP_090966581.1 | -
Murein lytic transglycosylase (murein4p3p) (periplasm) | Two linked disacharide tetrapeptide and tripeptide murein units (uncrosslinked, middle of chain) → N-Acetyl-D-glucosamine(anhydrous)N-Acetylmuramyl-tripeptide + N-Acetyl-D-glucosamine(anhydrous)N-Acetylmuramyl-tetrapeptide | periplasm | - | WP_090958160.1 or WP_090958489.1 or WP_090961620.1 or WP_090961808.1 or WP_090963287.1 or WP_090963445.1 or WP_090965084.1 | -